EMBL GEMs Acidithiobacillus thiooxidans ATCC 19377: PHAs Metabolism
Organism: Acidithiobacillus thiooxidans ATCC 19377
10 reactions and 2 genes.
The model file names no subsystems; reactions are grouped by the subsystem or pathway that their identifiers have in BiGG, VMH, KEGG or MetaCyc, so a group may be only a fragment of its pathway.

1. 3 Hydroxyacyl ACPCoA Transacylase (3HAACOAT100)
   (R)-3-Hydroxydecanoyl-[acyl-carrier protein] + CoA ⇌ Acyl carrier protein + (R)-Hydroxydecanoyl-CoA  (cytosol)
   Genes: WP_010638309.1

2. 3 Hydroxyacyl ACPCoA Transacylase (3HAACOAT120)
   (R)-3-Hydroxydodecanoyl-[acyl-carrier protein] + CoA ⇌ Acyl carrier protein + (R)-3-Hydroxydodecanoyl-CoA  (cytosol)
   Genes: WP_010638309.1

3. 3 Hydroxyacyl ACPCoA Transacylase (3HAACOAT140)
   (R)-3-Hydroxytetradecanoyl-[acyl-carrier protein] + CoA ⇌ Acyl carrier protein + (R)-3-hydroxytetradecanoyl-coa  (cytosol)
   Genes: WP_010638309.1

4. 3 Hydroxyacyl ACPCoA Transacylase (3HAACOAT60)
   (R)-3-Hydroxyhexanoyl-[acyl-carrier protein] + CoA ⇌ Acyl carrier protein + (R)-Hydroxyhexanoyl-CoA  (cytosol)
   Genes: WP_010638309.1

5. 3 Hydroxyacyl ACPCoA Transacylase (3HAACOAT80)
   (R)-3-Hydroxyoctanoyl-[acyl-carrier protein] + CoA ⇌ Acyl carrier protein + (R)-Hydroxyoctanoyl-CoA  (cytosol)
   Genes: WP_010638309.1

6. 3R  3 Hydroxyacyl CoANADP oxidoreductase (RHACOAR80), EC 1.1.1.36
   3-Oxooctanoyl-CoA + H+ + NADPH ⇌ NADP+ + (R)-Hydroxyoctanoyl-CoA  (cytosol)
   Genes: WP_010639789.1

7. 3R  3 Hydroxyacyl CoANADP oxidoreductase (RHACOAR60), EC 1.1.1.36
   3-Oxohexanoyl-CoA + H+ + NADPH ⇌ NADP+ + (R)-Hydroxyhexanoyl-CoA  (cytosol)
   Genes: WP_010639789.1

8. 3R  3 Hydroxyacyl CoANADP oxidoreductase (RHACOAR140), EC 1.1.1.36
   3-Oxotetradecanoyl-CoA + H+ + NADPH ⇌ NADP+ + (R)-3-hydroxytetradecanoyl-coa  (cytosol)
   Genes: WP_010639789.1

9. R  Hydroxyacyl CoANADP oxidoreductase (RHACOAR120)
   3-Oxododecanoyl-CoA + H+ + NADPH ⇌ NADP+ + (R)-3-Hydroxydodecanoyl-CoA  (cytosol)
   Genes: WP_010639789.1

10. 3R  3 Hydroxyacyl CoANADP oxidoreductase (RHACOAR100), EC 1.1.1.36
   3-Oxodecanoyl-CoA + H+ + NADPH ⇌ NADP+ + (R)-Hydroxydecanoyl-CoA  (cytosol)
   Genes: WP_010639789.1

Genes: WP_010638309.1, WP_010639789.1